A KEGG organism pathway
Organism: Phnomibacter ginsenosidimutans (Prokaryotes > Bacteria > Bacteroidota > Phnomibacter)
Genes are placed on KEGG's reference pathway by orthology. The organism may not use every step.
Only part of this genome's gene assignments is listed here.

## Reaction sequence 1 (genes listed for only part of it)
1) Malonyl-[acyl-carrier protein] => Malonyl-[acp] methyl ester. Reaction R09543.
2) Malonyl-[acp] methyl ester => 3-Ketoglutaryl-[acp] methyl ester. Malonyl-[acp] methyl ester + Malonyl-[acyl-carrier protein] <=> 3-Ketoglutaryl-[acp] methyl ester + CO2 + Acyl-carrier protein (R10115, EC 2.3.1.179). Catalysed by 3-oxoacyl-[acyl-carrier-protein] synthase II: fabF (GLV81_15030).
3) 3-Ketoglutaryl-[acp] methyl ester => 3-Hydroxyglutaryl-[acp] methyl ester. 3-Ketoglutaryl-[acp] methyl ester + NADPH + H+ <=> 3-Hydroxyglutaryl-[acp] methyl ester + NADP+ (R10116, EC 1.1.1.100). Catalysed by 3-oxoacyl-[acyl-carrier protein] reductase: GLV81_02105.
4) 3-Hydroxyglutaryl-[acp] methyl ester => Enoylglutaryl-[acp] methyl ester. Reaction R10117.
5) Enoylglutaryl-[acp] methyl ester => Glutaryl-[acp] methyl ester. Enoylglutaryl-[acp] methyl ester + NADPH + H+ <=> Glutaryl-[acp] methyl ester + NADP+ (R10118, EC 1.3.1.10). Catalysed by enoyl-[acyl-carrier protein] reductase I: GLV81_04015.
6) Glutaryl-[acp] methyl ester => 3-Ketopimeloyl-[acp] methyl ester. Glutaryl-[acp] methyl ester + Malonyl-[acyl-carrier protein] <=> 3-Ketopimeloyl-[acp] methyl ester + CO2 + Acyl-carrier protein (R10119, EC 2.3.1.179). Catalysed by 3-oxoacyl-[acyl-carrier-protein] synthase II: fabF.
7) 3-Ketopimeloyl-[acp] methyl ester => 3-Hydroxypimeloyl-[acp] methyl ester. 3-Ketopimeloyl-[acp] methyl ester + NADPH + H+ <=> 3-Hydroxypimeloyl-[acp] methyl ester + NADP+ (R10120, EC 1.1.1.100). Catalysed by 3-oxoacyl-[acyl-carrier protein] reductase: GLV81_02105.
8) 3-Hydroxypimeloyl-[acp] methyl ester => Enoylpimeloyl-[acp] methyl ester. Reaction R10121.
9) Enoylpimeloyl-[acp] methyl ester => Pimeloyl-[acyl-carrier protein] methyl ester. Enoylpimeloyl-[acp] methyl ester + NADPH + H+ <=> Pimeloyl-[acyl-carrier protein] methyl ester + NADP+ (R10122, EC 1.3.1.10). Catalysed by enoyl-[acyl-carrier protein] reductase I: GLV81_04015.
10) Pimeloyl-[acyl-carrier protein] methyl ester => Pimeloyl-[acyl-carrier protein]. Reaction R09725.

## Further reactions
- Pimeloyl-[acyl-carrier protein] => 8-Amino-7-oxononanoate. Pimeloyl-[acyl-carrier protein] + L-Alanine <=> 8-Amino-7-oxononanoate + Acyl-carrier protein + CO2 (R10124, EC 2.3.1.47). Catalysed by 8-amino-7-oxononanoate synthase: GLV81_08550.
- Pimeloyl-CoA => 8-Amino-7-oxononanoate. Pimeloyl-CoA + L-Alanine <=> 8-Amino-7-oxononanoate + CoA + CO2 (R03210, EC 2.3.1.47). Catalysed by 8-amino-7-oxononanoate synthase: GLV81_08550.
- Biotin => Biotinyl-5'-AMP. ATP + Biotin <=> Diphosphate + Biotinyl-5'-AMP (R01074, EC 6.3.4.15). Catalysed by BirA family transcriptional regulator, biotin operon repressor / biotin---[acetyl-CoA-carboxylase] ligase: GLV81_02680.
- Biotinyl-5'-AMP => Holo-[carboxylase]. Biotinyl-5'-AMP + Apo-[carboxylase] <=> AMP + Holo-[carboxylase] (R05145, EC 6.3.4.15). Catalysed by BirA family transcriptional regulator, biotin operon repressor / biotin---[acetyl-CoA-carboxylase] ligase: GLV81_02680.

This pathway is Biotin metabolism - Phnomibacter ginsenosidimutans.
KEGG pathway fls00780
Class: Metabolism > Metabolism of cofactors and vitamins

Biotin (vitamin H or vitamin B7) is the essential cofactor of biotin-dependent carboxylases, such as pyruvate carboxylase and acetyl-CoA carboxylase. Mammals cannot synthesize biotin, while in bacteria, fungi, and plants it is synthesized from pimelate thioester through different pathways. In E. coli and many organisms, pimelate thioester is derived from malonyl-ACP. The pathway starts with the methylation to malonyl-ACP methyl ester, followed by the fatty acid chain elongation cycle to form pimeloyl-ACP methyl ester, which is then demethylated to form pimeloyl-ACP. Pimeloyl-ACP is converted to biotin through the final four steps in the biotin bicyclic ring assembly, which are conserved among biotin-producing organisms. In B. subtilis, biotin is derived from pimeloyl-ACP formed by oxidative cleavage of long-chain acyl-ACPs. Some bacteria synthesize biotin from pimeloyl-CoA derived from pimelate. Biotin is covalently attached to biotin-dependent carboxylase by biotin protein ligase, also known as holocarboxylase synthase in mammals, to form an active holocarboxylase. After degradation of the biotinylated carboxylase into biocytin, it is further degraded by biotinidase to release free biotin, which is recycled in holocarboxylase synthesis. Biotin is catabolized by beta-oxidation of the valeric acid side chain or oxidation of sulfur in the heterocyclic ring.
